Organism: Eragrostis curvula
Source: MapMan bin assignment (PLAZA 5.0)

Genes assigned to this bin (4):
EJB05_14922, EJB05_05013, EJB05_56845, EJB05_05009

MapMan bin: Phytohormone action > ethylene > perception and signal transduction > signal transducer (EIN2)
Identifier: 11.5.2.6
Parent bin: Phytohormone action > ethylene > perception and signal transduction
